A KEGG organism pathway
Organism: Thalassolituus hydrocarboniclasticus (Prokaryotes > Bacteria > other Gammaproteobacteria > Thalassolituus)
Genes are placed on KEGG's reference pathway by orthology. The organism may not use every step.
Only part of this genome's gene assignments is listed here.

## Reaction sequence 1
(1) Pyruvate + Thiamin diphosphate => 2-(alpha-Hydroxyethyl)thiamine diphosphate. Pyruvate + Thiamin diphosphate <=> 2-(alpha-Hydroxyethyl)thiamine diphosphate + CO2 (R00014, EC 1.2.4.1). Catalysed by pyruvate dehydrogenase E1 component: aceE (HUF19_09800), aceE (HUF19_13930).
(2) 2-(alpha-Hydroxyethyl)thiamine diphosphate + Enzyme N6-(lipoyl)lysine <=> [Dihydrolipoyllysine-residue acetyltransferase] S-acetyldihydrolipoyllysine + Thiamin diphosphate (R03270, EC 1.2.4.1). Catalysed by pyruvate dehydrogenase E1 component: aceE.
(3) [Dihydrolipoyllysine-residue acetyltransferase] S-acetyldihydrolipoyllysine <=> Acetyl-CoA + Enzyme N6-(dihydrolipoyl)lysine. Acetyl-CoA + Enzyme N6-(dihydrolipoyl)lysine <=> CoA + [Dihydrolipoyllysine-residue acetyltransferase] S-acetyldihydrolipoyllysine (R02569, EC 2.3.1.12). Catalysed by pyruvate dehydrogenase E2 component (dihydrolipoyllysine-residue acetyltransferase): aceF (HUF19_09795), aceF (HUF19_13925).
Alternative to steps 1-3: Pyruvate => Acetyl-CoA. Pyruvate + CoA + NAD+ <=> Acetyl-CoA + CO2 + NADH + H+ (R00209, EC 1.2.1.104). Catalysed by pyruvate dehydrogenase E1 component: aceE; dihydrolipoyl dehydrogenase: lpdA (HUF19_07905); pyruvate dehydrogenase E2 component (dihydrolipoyllysine-residue acetyltransferase): aceF.
(4) Enzyme N6-(dihydrolipoyl)lysine <=> Enzyme N6-(lipoyl)lysine. Enzyme N6-(dihydrolipoyl)lysine + NAD+ <=> Enzyme N6-(lipoyl)lysine + NADH + H+ (R07618, EC 1.8.1.4). Catalysed by dihydrolipoyl dehydrogenase: lpdA.

## Reaction sequence 2
(1) Acetyl-CoA <=> Acetyl phosphate. Acetyl-CoA + Orthophosphate <=> CoA + Acetyl phosphate (R00230, EC 2.3.1.8). Catalysed by phosphate acetyltransferase: pta (HUF19_06050).
(2) Acetyl phosphate <=> Acetate. ATP + Acetate <=> ADP + Acetyl phosphate (R00315, EC 2.7.2.1). Catalysed by acetate kinase: HUF19_06055.

## Further reactions
Phosphoenolpyruvate => Oxaloacetate. Orthophosphate + Oxaloacetate <=> H2O + Phosphoenolpyruvate + CO2 (R00345, EC 4.1.1.31). Catalysed by phosphoenolpyruvate carboxylase: ppc (HUF19_05415).
Pyruvate <=> Phosphoenolpyruvate. ATP + Pyruvate + H2O <=> AMP + Phosphoenolpyruvate + Orthophosphate (R00199, EC 2.7.9.2). Catalysed by pyruvate, water dikinase: ppsA (HUF19_08435).
Acetate <=> Acetyl adenylate. ATP + Acetate <=> Diphosphate + Acetyl adenylate (R00316, EC 6.2.1.1). Catalysed by acetyl-CoA synthetase: acs (HUF19_06200), HUF19_13430.
Acetyl adenylate <=> Acetyl-CoA. Acetyl adenylate + CoA <=> AMP + Acetyl-CoA (R00236, EC 6.2.1.1). Catalysed by acetyl-CoA synthetase: acs, HUF19_13430.
Acetyl-CoA => Acetoacetyl-CoA. 2 Acetyl-CoA <=> CoA + Acetoacetyl-CoA (R00238, EC 2.3.1.9). Catalysed by acetyl-CoA C-acetyltransferase: HUF19_00970, HUF19_04340, HUF19_06760, HUF19_13465, HUF19_14380.
Acetyl-CoA => (S)-Malate. (S)-Malate + CoA <=> Acetyl-CoA + H2O + Glyoxylate (R00472, EC 2.3.3.9). Catalysed by malate synthase: HUF19_09335.
Pyruvate => Oxaloacetate. ATP + Pyruvate + HCO3- <=> ADP + Orthophosphate + Oxaloacetate (R00344, EC 6.4.1.1). Catalysed by pyruvate carboxylase subunit A: HUF19_02050; pyruvate carboxylase subunit B: oadA (HUF19_02055).
Acetyl-CoA <=> Acetate. Acetyl-CoA + Propanoate <=> Acetate + Propanoyl-CoA (R00928, EC 2.8.3.1). Catalysed by propionate CoA-transferase: HUF19_16685.
Acetyl-CoA => alpha-Isopropylmalate. alpha-Isopropylmalate + CoA <=> Acetyl-CoA + 3-Methyl-2-oxobutanoic acid + H2O (R01213, EC 2.3.3.13). Catalysed by 2-isopropylmalate synthase: HUF19_02450.
Oxaloacetate <=> Phosphoenolpyruvate. ATP + Oxaloacetate <=> ADP + Phosphoenolpyruvate + CO2 (R00341, EC 4.1.1.49). Catalysed by phosphoenolpyruvate carboxykinase (ATP): HUF19_00465.
Oxaloacetate => Pyruvate. Oxaloacetate + 2 Sodium cation <=> Pyruvate + CO2 + 2 Sodium cation (R12212, EC 7.2.4.2). Catalysed by oxaloacetate decarboxylase (Na+ extruding) subunit alpha: oadA (HUF19_04380); oxaloacetate decarboxylase (Na+ extruding) subunit gamma: HUF19_04375; carboxybiotin decarboxylase: HUF19_04385.
(S)-Malate <=> Oxaloacetate. (S)-Malate + FAD <=> Oxaloacetate + FADH2 (R01257, EC 1.1.5.4). Catalysed by malate dehydrogenase (quinone): mqo (HUF19_04390), mqo (HUF19_16165).
Ethanol <=> Acetaldehyde. Ethanol + NADP+ <=> Acetaldehyde + NADPH + H+ (R00746, EC 1.1.1.2). Catalysed by alcohol/geraniol dehydrogenase (NADP+): HUF19_02235.
Acetaldehyde <=> Acetate. Acetaldehyde + NADP+ + H2O <=> Acetate + NADPH + H+ (R00711, EC 1.2.1.-). Catalysed by aldehyde dehydrogenase: HUF19_15290.
(R)-S-Lactoylglutathione <=> Methylglyoxal. (R)-S-Lactoylglutathione <=> Glutathione + Methylglyoxal (R02530, EC 4.4.1.5). Catalysed by lactoylglutathione lyase: gloA (HUF19_11925).

This pathway is Pyruvate metabolism - Thalassolituus hydrocarboniclasticus.
KEGG pathway twan00620
Class: Metabolism > Carbohydrate metabolism

## Modules complete in this genome
Phosphate acetyltransferase-acetate kinase pathway, acetyl-CoA => acetate (M00579)
Pyruvate oxidation, pyruvate => acetyl-CoA (M00307)
